Lipoprotein biosynthesis (N-acyl transfer) in Sphingomonas adhaesiva

Class: Protein modification. Proteins placed by automatic annotation (unreviewed entries).

Member: apolipoprotein N-acyltransferase (EC 2.3.1.269). Genes: lnt (COA07_10450, A0A2A4I8T3)
  N-terminal S-1,2-diacyl-sn-glyceryl-L-cysteinyl-[lipoprotein] + a glycerophospholipid = N-acyl-S-1,2-diacyl-sn-glyceryl-L-cysteinyl-[lipoprotein] + a 2-acyl-sn-glycero-3-phospholipid + H(+) [RHEA:48228]
